A KEGG organism pathway
Organism: Symphalangus syndactylus (siamang) (Eukaryotes > Animals > Mammals > Primates)
Derived from the reference map by orthology, which does not show that the pathway is active here.

Interactions and regulation (reference wiring, genes placed by orthology)
  PEX1 is linked to PEX6 (relation type not given).
  PEX6 is linked to PEX26 (relation type not given).
  PEX7 is linked to PEX5/PEX5L (relation type not given).
  PEX5/PEX5L is linked to PEX14 (relation type not given).
  PEX13 is linked to PEX14 (relation type not given).

Genes
  IDH2 (129482068): isocitrate dehydrogenase [K00031; EC 1.1.1.42]
  IDH1 (129488349): isocitrate dehydrogenase [K00031; EC 1.1.1.42]
  129492849: isocitrate dehydrogenase [K00031; EC 1.1.1.42]
  XDH (129467547): xanthine dehydrogenase/oxidase [K00106; EC 1.17.1.4, 1.17.3.2]
  ACOX1 (129462270): acyl-CoA oxidase [K00232; EC 1.3.3.6]
  ACOX3 (129464487): acyl-CoA oxidase [K00232; EC 1.3.3.6]
  DDO (129463071): D-aspartate oxidase [K00272; EC 1.4.3.1]
  DAO (129460580): D-amino-acid oxidase [K00273; EC 1.4.3.3]
  PIPOX (129469785): sarcosine oxidase / L-pipecolate oxidase [K00306; EC 1.5.3.1, 1.5.3.7]
  PAOX (129463940): N1-acetylpolyamine oxidase [K00308; EC 1.5.3.13]
  PHYH (129491902): phytanoyl-CoA hydroxylase [K00477; EC 1.14.11.18]
  CRAT (129478803): carnitine O-acetyltransferase [K00624; EC 2.3.1.7]
  GNPAT (129458556): glyceronephosphate O-acyltransferase [K00649; EC 2.3.1.42]
  BAAT (129479097): bile acid-CoA:amino acid N-acyltransferase [K00659; EC 2.3.1.65, 3.1.2.27, 3.1.2.2]
  AGPS (129488094): alkyldihydroxyacetonephosphate synthase [K00803; EC 2.5.1.26]
  AGXT (129487290): alanine-glyoxylate transaminase / serine-glyoxylate transaminase / serine-pyruvate transaminase [K00830; EC 2.6.1.44, 2.6.1.45, 2.6.1.51]
  MVK (129459654): mevalonate kinase [K00869; EC 2.7.1.36]
  MLYCD (129493485): malonyl-CoA decarboxylase [K01578; EC 4.1.1.9]
  HMGCL (129472684): hydroxymethylglutaryl-CoA lyase [K01640; EC 4.1.3.4]
  HMGCLL1 (129473318): hydroxymethylglutaryl-CoA lyase [K01640; EC 4.1.3.4]
  AMACR (129464758): alpha-methylacyl-CoA racemase [K01796; EC 5.1.99.4]
  ACSL5 (129466065): long-chain-fatty-acid---CoA ligase [K01897; EC 6.2.1.3]
  ACSL4 (129475148): long-chain-fatty-acid---CoA ligase [K01897; EC 6.2.1.3]
  ACSL1 (129481310): long-chain-fatty-acid---CoA ligase [K01897; EC 6.2.1.3]
  ACSL3 (129488502): long-chain-fatty-acid---CoA ligase [K01897; EC 6.2.1.3]
  ACSL6 (129493327): long-chain-fatty-acid---CoA ligase [K01897; EC 6.2.1.3]
  NUDT13 (129481028): NAD+ diphosphatase [K03426; EC 3.6.1.22]
  NUDT12 (129493194): NAD+ diphosphatase [K03426; EC 3.6.1.22]
  CAT (129484252): catalase [K03781; EC 1.11.1.6]
  SOD2 (129476079): superoxide dismutase, Fe-Mn family [K04564; EC 1.15.1.1]
  SOD1 (129482918): superoxide dismutase, Cu-Zn family [K04565; EC 1.15.1.1]
  ABCD1 (129475142): ATP-binding cassette, subfamily D (ALD), member 1 [K05675; EC 7.6.2.4]
  ABCD2 (129465386): ATP-binding cassette, subfamily D (ALD), member 2 [K05676; EC 7.6.2.4]
  ABCD3 (134733727): ATP-binding cassette, subfamily D (ALD), member 3 [K05677; EC 7.6.2.4]
  ABCD4 (129487668): (RefSeq) lysosomal cobalamin transporter ABCD4 isoform X2 [K05678; EC 7.6.2.8]
  CROT (129479538): carnitine O-octanoyltransferase [K05940; EC 2.3.1.137]
  PEX2 (129486526): peroxin-2 [K06664; EC 2.3.2.27, 2.3.2.36]
  ACAA1 (129484656): acetyl-CoA acyltransferase 1 [K07513; EC 2.3.1.16]
  EHHADH (134733161): enoyl-CoA hydratase / 3-hydroxyacyl-CoA dehydrogenase / 3,2-trans-enoyl-CoA isomerase [K07514; EC 4.2.1.17, 1.1.1.35, 5.3.3.8]
  PECR (129488397): peroxisomal trans-2-enoyl-CoA reductase [K07753; EC 1.3.1.38]
  EPHX2 (129491435): soluble epoxide hydrolase / lipid-phosphate phosphatase [K08726; EC 3.3.2.10, 3.1.3.76]
  SLC27A2 (129482757): solute carrier family 27 (fatty acid transporter), member 2 [K08746; EC 6.2.1.-, 6.2.1.3]
  SCP2 (129458879): sterol carrier protein 2 [K08764; EC 2.3.1.176]
  ACOX2 (129479507): 3alpha,7alpha,12alpha-trihydroxy-5beta-cholestanoyl-CoA 24-hydroxylase [K10214; EC 1.17.99.3]
  129489329: dehydrogenase/reductase SDR family member 4 [K11147; EC 1.1.-.-]
  PRDX5 (129461277): peroxiredoxin 5 [K11187; EC 1.11.1.24]
  HAO1 (129474518): (S)-2-hydroxy-acid oxidase [K11517; EC 1.1.3.15]
  HAO2 (134733868): (S)-2-hydroxy-acid oxidase [K11517; EC 1.1.3.15]
  ACOT8 (129474327): acyl-CoA thioesterase 8 [K11992; EC 3.1.2.27]
  HACL1 (129491329): 2-hydroxyacyl-CoA lyase [K12261; EC 4.1.2.63]
  HSD17B4 (129493082): (3R)-3-hydroxyacyl-CoA dehydrogenase / 3a,7a,12a-trihydroxy-5b-cholest-24-enoyl-CoA hydratase / enoyl-CoA hydratase 2 [K12405; EC 1.1.1.-, 4.2.1.107, 4.2.1.119]
  DECR2 (129462321): 2,4-dienoyl-CoA reductase [(3E)-enoyl-CoA-producing], peroxisomal [K13237; EC 1.3.1.124]
  ECI2 (129473676): Delta3-Delta2-enoyl-CoA isomerase [K13239; EC 5.3.3.8]
  NOS2 (129470205): nitric-oxide synthase, inducible [K13241; EC 1.14.13.39]
  PMVK (134734364): phosphomevalonate kinase [K13273; EC 2.7.4.2]
  PRDX1 (129468860): peroxiredoxin 1 [K13279; EC 1.11.1.24]
  GSTK1 (129485133): glutathione S-transferase kappa 1 [K13299; EC 2.5.1.18]
  PEX16 (129484185): peroxin-16 [K13335]
  PEX3 (129474621): (RefSeq) peroxisomal biogenesis factor 3 isoform X1 [K13336]
  PEX19 (134734449): peroxin-19 [K13337]
  PEX1 (129479496): (RefSeq) peroxisomal ATPase PEX1 isoform X1 [K13338; EC 3.6.4.-]
  PEX6 (129473059): (RefSeq) peroxisome biogenesis factor 6 isoform X1 [K13339; EC 3.6.4.-]
  PEX26 (129467749): peroxin-26 [K13340]
  PEX7 (129474161): peroxin-7 [K13341]
  PEX5 (129483440): (RefSeq) peroxisomal biogenesis factor 5 isoform X1 [K13342]
  PEX5L (134733110): (RefSeq) PEX5-related protein isoform X1 [K13342]
  PEX14 (129472339): (RefSeq) peroxisomal membrane protein PEX14 isoform X1 [K13343]
  PEX13 (129462617): peroxin-13 [K13344]
  PEX12 (129470730): peroxin-12 [K13345]
  PEX10 (129472679): peroxin-10 [K13346; EC 2.3.2.27]
  PXMP2 (129460370): peroxisomal membrane protein 2 [K13347]
  MPV17L2 (129460952): protein Mpv17 [K13348]
  MPV17 (129467639): protein Mpv17 [K13348]
  MPV17L (129468197): Mpv17-like protein [K13349]
  129492740: Mpv17-like protein [K13349]
  PXMP4 (129474787): peroxisomal membrane protein 4 [K13350]
  PEX11A (129482086): peroxin-11A [K13351]
  PEX11B (134734217): peroxin-11B [K13352]
  PEX11G (129461251): peroxin-11C [K13353]
  SLC25A17 (129467892): solute carrier family 25 (peroxisomal adenine nucleotide transporter), member 17 [K13354]
  NUDT19 (129459865): acyl-coenzyme A diphosphatase NUDT19, mitochondrial [K13355; EC 3.6.1.77]
  129472149: alcohol-forming fatty acyl-CoA reductase [K13356; EC 1.2.1.84]
  FAR2 (129483206): alcohol-forming fatty acyl-CoA reductase [K13356; EC 1.2.1.84]
  FAR1 (129484395): alcohol-forming fatty acyl-CoA reductase [K13356; EC 1.2.1.84]
  NUDT7 (129493436): peroxisomal coenzyme A diphosphatase NUDT7 [K17879; EC 3.6.1.77]

This pathway is Peroxisome - Symphalangus syndactylus (siamang).
KEGG pathway ssyn04146
Class: Cellular Processes > Transport and catabolism
